Organism: Citrus clementina
Source: PlantRegMap
Method: promoter scan with the factor's binding motif, no further support

Genes with the motif in their promoter (426):
Ciclev10000005m.g Ciclev10000013m.g Ciclev10000105m.g Ciclev10000120m.g Ciclev10000527m.g Ciclev10000654m.g Ciclev10000812m.g Ciclev10000815m.g Ciclev10000856m.g Ciclev10000949m.g Ciclev10001005m.g Ciclev10001037m.g Ciclev10001058m.g Ciclev10001334m.g Ciclev10001478m.g Ciclev10001638m.g Ciclev10001766m.g Ciclev10001807m.g Ciclev10001990m.g Ciclev10002055m.g Ciclev10002106m.g Ciclev10002420m.g Ciclev10002430m.g Ciclev10002560m.g Ciclev10002988m.g
Ciclev10003022m.g Ciclev10003031m.g Ciclev10003034m.g Ciclev10003071m.g Ciclev10003079m.g Ciclev10003148m.g Ciclev10003269m.g Ciclev10003363m.g Ciclev10003399m.g Ciclev10003561m.g Ciclev10003609m.g Ciclev10003651m.g Ciclev10003655m.g Ciclev10003680m.g Ciclev10003699m.g Ciclev10003733m.g Ciclev10003773m.g Ciclev10003775m.g Ciclev10003789m.g Ciclev10003919m.g Ciclev10004095m.g Ciclev10004218m.g Ciclev10004239m.g Ciclev10004259m.g Ciclev10004326m.g
Ciclev10004383m.g Ciclev10004480m.g Ciclev10004553m.g Ciclev10004576m.g Ciclev10004620m.g Ciclev10004633m.g Ciclev10004664m.g Ciclev10004884m.g Ciclev10005100m.g Ciclev10005315m.g Ciclev10005491m.g Ciclev10005603m.g Ciclev10005661m.g Ciclev10005761m.g Ciclev10005833m.g Ciclev10005907m.g Ciclev10005925m.g Ciclev10006126m.g Ciclev10006257m.g Ciclev10006275m.g Ciclev10006304m.g Ciclev10006417m.g Ciclev10006430m.g Ciclev10006455m.g Ciclev10006551m.g
Ciclev10006579m.g Ciclev10006630m.g Ciclev10006735m.g Ciclev10006775m.g Ciclev10006809m.g Ciclev10006925m.g Ciclev10006974m.g Ciclev10006990m.g Ciclev10007005m.g Ciclev10007061m.g Ciclev10007103m.g Ciclev10007197m.g Ciclev10007242m.g Ciclev10007283m.g Ciclev10007370m.g Ciclev10007378m.g Ciclev10007502m.g Ciclev10008133m.g Ciclev10008160m.g Ciclev10008211m.g Ciclev10008224m.g Ciclev10008263m.g Ciclev10008333m.g Ciclev10008489m.g Ciclev10008629m.g
Ciclev10008649m.g Ciclev10008742m.g Ciclev10008763m.g Ciclev10008915m.g Ciclev10008921m.g Ciclev10008969m.g Ciclev10008971m.g Ciclev10009092m.g Ciclev10009163m.g Ciclev10009329m.g Ciclev10009423m.g Ciclev10009913m.g Ciclev10009975m.g Ciclev10010016m.g Ciclev10010071m.g Ciclev10010207m.g Ciclev10010297m.g Ciclev10010310m.g Ciclev10010463m.g Ciclev10010495m.g Ciclev10010618m.g Ciclev10010639m.g Ciclev10010764m.g Ciclev10010780m.g Ciclev10011242m.g
Ciclev10011338m.g Ciclev10011418m.g Ciclev10011449m.g Ciclev10011474m.g Ciclev10011554m.g Ciclev10011731m.g Ciclev10011796m.g Ciclev10012059m.g Ciclev10012160m.g Ciclev10012199m.g Ciclev10012203m.g Ciclev10012342m.g Ciclev10012439m.g Ciclev10012506m.g Ciclev10012547m.g Ciclev10012553m.g Ciclev10012601m.g Ciclev10012620m.g Ciclev10012656m.g Ciclev10012698m.g Ciclev10012818m.g Ciclev10012937m.g Ciclev10013359m.g Ciclev10013393m.g Ciclev10013477m.g
Ciclev10013531m.g Ciclev10013638m.g Ciclev10013668m.g Ciclev10013670m.g Ciclev10013761m.g Ciclev10013763m.g Ciclev10013821m.g Ciclev10013841m.g Ciclev10013844m.g Ciclev10013898m.g Ciclev10013948m.g Ciclev10013955m.g Ciclev10013979m.g Ciclev10013988m.g Ciclev10014001m.g Ciclev10014098m.g Ciclev10014152m.g Ciclev10014153m.g Ciclev10014231m.g Ciclev10014261m.g Ciclev10014336m.g Ciclev10014511m.g Ciclev10014553m.g Ciclev10014588m.g Ciclev10014623m.g
Ciclev10014890m.g Ciclev10014977m.g Ciclev10015088m.g Ciclev10015163m.g Ciclev10015230m.g Ciclev10015355m.g Ciclev10015490m.g Ciclev10015602m.g Ciclev10015691m.g Ciclev10015810m.g Ciclev10015833m.g Ciclev10015840m.g Ciclev10015858m.g Ciclev10016008m.g Ciclev10016094m.g Ciclev10016129m.g Ciclev10016164m.g Ciclev10016252m.g Ciclev10016323m.g Ciclev10016475m.g Ciclev10016486m.g Ciclev10016498m.g Ciclev10016574m.g Ciclev10016797m.g Ciclev10016976m.g
Ciclev10016998m.g Ciclev10017002m.g Ciclev10017215m.g Ciclev10017272m.g Ciclev10017276m.g Ciclev10017355m.g Ciclev10017394m.g Ciclev10017420m.g Ciclev10017454m.g Ciclev10017554m.g Ciclev10017684m.g Ciclev10017707m.g Ciclev10017778m.g Ciclev10017815m.g Ciclev10017866m.g Ciclev10017881m.g Ciclev10017884m.g Ciclev10017997m.g Ciclev10018076m.g Ciclev10018147m.g Ciclev10018205m.g Ciclev10018219m.g Ciclev10018269m.g Ciclev10018272m.g Ciclev10018337m.g
Ciclev10018421m.g Ciclev10018443m.g Ciclev10018467m.g Ciclev10018576m.g Ciclev10018607m.g Ciclev10018625m.g Ciclev10018746m.g Ciclev10018837m.g Ciclev10018851m.g Ciclev10018871m.g Ciclev10019149m.g Ciclev10019276m.g Ciclev10019291m.g Ciclev10019386m.g Ciclev10019459m.g Ciclev10019546m.g Ciclev10019786m.g Ciclev10019899m.g Ciclev10019997m.g Ciclev10020015m.g Ciclev10020115m.g Ciclev10020230m.g Ciclev10020311m.g Ciclev10020410m.g Ciclev10020441m.g
Ciclev10020453m.g Ciclev10020460m.g Ciclev10020505m.g Ciclev10020506m.g Ciclev10020545m.g Ciclev10020585m.g Ciclev10020652m.g Ciclev10020704m.g Ciclev10020737m.g Ciclev10020765m.g Ciclev10020829m.g Ciclev10020951m.g Ciclev10021059m.g Ciclev10021129m.g Ciclev10021280m.g Ciclev10021339m.g Ciclev10021514m.g Ciclev10021650m.g Ciclev10021670m.g Ciclev10021722m.g Ciclev10021730m.g Ciclev10022028m.g Ciclev10022303m.g Ciclev10022463m.g Ciclev10022648m.g
Ciclev10022729m.g Ciclev10022767m.g Ciclev10022806m.g Ciclev10022917m.g Ciclev10022947m.g Ciclev10022963m.g Ciclev10023076m.g Ciclev10023101m.g Ciclev10023163m.g Ciclev10023292m.g Ciclev10023410m.g Ciclev10023422m.g Ciclev10023555m.g Ciclev10023656m.g Ciclev10023721m.g Ciclev10023757m.g Ciclev10023784m.g Ciclev10023831m.g Ciclev10023880m.g Ciclev10023882m.g Ciclev10023885m.g Ciclev10024046m.g Ciclev10024136m.g Ciclev10024190m.g Ciclev10024264m.g
Ciclev10024287m.g Ciclev10024354m.g Ciclev10024375m.g Ciclev10024497m.g Ciclev10024540m.g Ciclev10024549m.g Ciclev10024647m.g Ciclev10024698m.g Ciclev10024732m.g Ciclev10024745m.g Ciclev10024792m.g Ciclev10025234m.g Ciclev10025351m.g Ciclev10025411m.g Ciclev10025528m.g Ciclev10025555m.g Ciclev10025580m.g Ciclev10025686m.g Ciclev10025746m.g Ciclev10025754m.g Ciclev10025761m.g Ciclev10026054m.g Ciclev10026247m.g Ciclev10026377m.g Ciclev10026868m.g
Ciclev10026882m.g Ciclev10026986m.g Ciclev10027166m.g Ciclev10027275m.g Ciclev10027391m.g Ciclev10027490m.g Ciclev10027681m.g Ciclev10027754m.g Ciclev10027827m.g Ciclev10027837m.g Ciclev10027840m.g Ciclev10027872m.g Ciclev10027883m.g Ciclev10027940m.g Ciclev10028076m.g Ciclev10028177m.g Ciclev10028190m.g Ciclev10028395m.g Ciclev10028641m.g Ciclev10028711m.g Ciclev10028779m.g Ciclev10028869m.g Ciclev10028976m.g Ciclev10029065m.g Ciclev10029104m.g
Ciclev10029139m.g Ciclev10029210m.g Ciclev10029309m.g Ciclev10029389m.g Ciclev10029395m.g Ciclev10029501m.g Ciclev10029517m.g Ciclev10029650m.g Ciclev10029653m.g Ciclev10029654m.g Ciclev10029801m.g Ciclev10029913m.g Ciclev10029994m.g Ciclev10030064m.g Ciclev10030118m.g Ciclev10030336m.g Ciclev10030423m.g Ciclev10030428m.g Ciclev10030453m.g Ciclev10030486m.g Ciclev10030723m.g Ciclev10030747m.g Ciclev10030749m.g Ciclev10031192m.g Ciclev10031268m.g
Ciclev10031488m.g Ciclev10031528m.g Ciclev10031572m.g Ciclev10031622m.g Ciclev10031742m.g Ciclev10031952m.g Ciclev10031993m.g Ciclev10032152m.g Ciclev10032218m.g Ciclev10032293m.g Ciclev10032426m.g Ciclev10032532m.g Ciclev10032658m.g Ciclev10032663m.g Ciclev10032692m.g Ciclev10032702m.g Ciclev10032769m.g Ciclev10032816m.g Ciclev10032889m.g Ciclev10032899m.g Ciclev10032922m.g Ciclev10032941m.g Ciclev10032943m.g Ciclev10032948m.g Ciclev10033091m.g
Ciclev10033174m.g Ciclev10033269m.g Ciclev10033346m.g Ciclev10033354m.g Ciclev10033410m.g Ciclev10033436m.g Ciclev10033448m.g Ciclev10033459m.g Ciclev10033473m.g Ciclev10033486m.g Ciclev10033499m.g Ciclev10033526m.g Ciclev10033536m.g Ciclev10033541m.g Ciclev10033607m.g Ciclev10033609m.g Ciclev10033613m.g Ciclev10033677m.g Ciclev10033719m.g Ciclev10033744m.g Ciclev10033789m.g Ciclev10033816m.g Ciclev10033831m.g Ciclev10033950m.g Ciclev10033957m.g
Ciclev10033984m.g

Regulon: Ciclev10023578m.g targets
